2489010.4 (emmamglass/ProbioticsAndWomensHealth): Aminobenzoate degradation
Organism: Klebsiella africana
13 reactions and 21 genes.
The model file names no subsystems; reactions are grouped by the subsystem or pathway that their identifiers have in BiGG, VMH, KEGG or MetaCyc, so a group may be only a fragment of its pathway.
The model names genes by KEGG entries, such as rge:RGE_01260. These are probably homologs, not this organism's own genes.

1. 3-hydroxy-5-oxohexanoyl-CoA:acetate CoA-transferase, EC 2.8.3.-, 2.8.3.8
   3-Hydroxy-5-oxohexanoate + Acetyl-CoA ⇌ 3-Hydroxy-5-oxohexanoyl-CoA + Acetate  (cytosol)
   Genes: rge:RGE_01260 or rge:RGE_01270

2. Acylamide aminohydrolase, EC 3.5.1.4
   Benzamide + H2O → Benzoate + NH3  (cytosol)
   Genes: mvq:MYVA_1393 or lagg:B0E33_10030 or kra:Krad_2081

3. rxn07541, EC 1.7.1.-
   o-Nitrobenzoate + 2 NADPH + 2 H+ ⇌ o-Hydroxylaminobenzoate + H2O + 2 NADP  (cytosol)
   Genes: ag:BAF56676

4. vanillin:NAD oxidoreductase, EC 1.2.1.67
   Vanillin + H2O + NAD ⇌ Vanillate + NADH + 2 H+  (cytosol)
   Genes: pstg:E8M01_18255 or phr:C6569_00880

5. vanillate:oxygen oxidoreductase (demethylating), EC 1.14.13.82
   NADH + O2 + H+ + Vanillate → H2O + NAD + Formaldehyde + Protocatechuate  (cytosol)
   Genes: mdn:JT25_003365 or pdz:HHA33_13460 or bfz:BAU07_15820

6. 4-Hydroxybenzoate Carboxy-Lyase (Phenol-Forming), EC 4.1.1.61
   4-Hydroxybenzoate + H+ → Phenol + CO2  (cytosol)
   Genes: kpn:KPN_03098 or kqv:B8P98_05655 or kpe:KPK_1443 or kqv:B8P98_05660

7. anthranilyl-CoA,NADH:oxygen oxidoreductase (de-aromatizing), EC 1.14.13.40
   Anthranilyl-CoA + 2 NADPH + O2 + 2 H+ → 2-Amino-5-oxo-cyclohex-1-enecarboxy-CoA + H2O + 2 NADP  (cytosol)
   Genes: serw:FY030_15410 or mrm:A7982_12512

8. anthranilyl-CoA,NADH:oxygen oxidoreductase (de-aromatizing), EC 1.14.13.40
   2 NADH + O2 + 2 H+ + Anthranilyl-CoA → 2-Amino-5-oxo-cyclohex-1-enecarboxy-CoA + H2O + 2 NAD  (cytosol)
   Genes: serw:FY030_15410 or mrm:A7982_12512

9. Benzoyl phosphate phosphohydrolase, EC 3.6.1.7
   Benzoyl phosphate + H2O → Phosphate + H+ + Benzoate  (cytosol)
   Genes: pecq:AD017_30410 or kqu:AVR78_13780

10. (S)-2-Hydroxy-2-Phenylacetate:Acceptor 2-Oxidoreductase, EC 1.1.99.31
   (S)-Mandelate + FMN ⇌ Benzoylformate + FMNH2  (cytosol)
   Genes: bhm:D558_0941

11. Benzoylformate Carboxy-Lyase (Benzaldehyde-Forming), EC 4.1.1.7
   Benzoylformate + H+ → CO2 + Benzaldehyde  (cytosol)

12. 3-O-Methylgallate:oxygen 4,5-oxidoreductase (decyclizing), EC 1.13.11.8
   3-O-Methylgallate + O2 → H+ + Methanol + 2-Pyrone-4,6-dicarboxylate  (cytosol)
   Genes: kpn:KPN_04051

13. Gallate:Oxygen Oxidoreductase, EC 1.13.11.57
   O2 + Gallate → 2 H+ + 4-Oxalomesaconate  (cytosol)
   Genes: kpn:KPN_04051